AGORA2 Dermabacter sp HFH0086: Purine synthesis
Organism: Dermabacter sp HFH0086
10 reactions and 10 genes.

- N6-(1,2-Dicarboxyethyl)-AMP ⇌ AMP + Fumarate in the cytosol. adenylsuccinate lyase (EC 4.3.2.2), encoded by HMPREF1484_RS01490.
- (S)-2-[5-Amino-1-(5-phospho-D-ribosyl)imidazole-4-carboxamido]succinate ⇌ 5-Amino-1-(5-Phospho-D-ribosyl)imidazole-4-carboxamide + Fumarate in the cytosol. adenylosuccinate lyase (EC 4.3.2.2), encoded by HMPREF1484_RS01490.
- 10-Formyltetrahydrofolate + 5-Amino-1-(5-Phospho-D-ribosyl)imidazole-4-carboxamide ⇌ 5-Formamido-1-(5-phospho-D-ribosyl)imidazole-4-carboxamide + 5,6,7,8-Tetrahydrofolate in the cytosol. Phosphoribosylaminoimidazolecarboxamide Formyltransferase (EC 2.1.2.3), encoded by HMPREF1484_RS05270 and HMPREF1484_RS05270.
- Water + IMP ⇌ 5-Formamido-1-(5-phospho-D-ribosyl)imidazole-4-carboxamide in the cytosol. IMP Cyclohydrolase (EC 2.1.2.3, 3.5.4.10), encoded by HMPREF1484_RS05270 and HMPREF1484_RS05270.
- L-glutamine + Water + 5-Phospho-alpha-D-ribose 1-diphosphate → L-glutamate + Diphosphate + 5-Phospho-beta-D-ribosylamine in the cytosol. Glutamine Phosphoribosyldiphosphate Amidotransferase (EC 2.4.2.14), encoded by HMPREF1484_RS04950.
- ATP + Glycine + 5-Phospho-beta-D-ribosylamine → ADP + N1-(5-Phospho-D-ribosyl)glycinamide + proton + hydrogenphosphate in the cytosol. phosphoribosylglycinamide synthetase (EC 6.3.4.13), encoded by HMPREF1484_RS05665.
- 10-Formyltetrahydrofolate + N1-(5-Phospho-D-ribosyl)glycinamide → N2-Formyl-N1-(5-phospho-D-ribosyl)glycinamide + proton + 5,6,7,8-Tetrahydrofolate in the cytosol. phosphoribosylglycinamide formyltransferase, irreversible (EC 2.1.2.2), encoded by HMPREF1484_RS05265.
- ATP + N2-Formyl-N1-(5-phospho-D-ribosyl)glycinamide + L-glutamine + Water → ADP + 2-(Formamido)-N1-(5-phospho-D-ribosyl)acetamidine + L-glutamate + proton + hydrogenphosphate in the cytosol. Phosphoribosylformylglycinamidine Synthase (EC 6.3.5.3), encoded by HMPREF1484_RS05605 and HMPREF1484_RS05630 and HMPREF1484_RS05635.
- ATP + 2-(Formamido)-N1-(5-phospho-D-ribosyl)acetamidine → ADP + 5-amino-1-(5-phospho-D-ribosyl)imidazole + 2 proton + hydrogenphosphate in the cytosol. phosphoribosylaminoimidazole synthase (EC 6.3.3.1), encoded by HMPREF1484_RS04955.
- 5-amino-1-(5-phospho-D-ribosyl)imidazole-4-carboxylate + L-aspartate + ATP → (S)-2-[5-Amino-1-(5-phospho-D-ribosyl)imidazole-4-carboxamido]succinate + ADP + proton + hydrogenphosphate in the cytosol. phosphoribosylaminoimidazolesuccinocarboxamide synthase (EC 6.3.2.6), encoded by HMPREF1484_RS05660.

Genes: HMPREF1484_RS01490, HMPREF1484_RS05270, HMPREF1484_RS05265, HMPREF1484_RS04950, HMPREF1484_RS05665, HMPREF1484_RS04955, HMPREF1484_RS05660, HMPREF1484_RS05605, HMPREF1484_RS05630, HMPREF1484_RS05635